Pyrimidine metabolism in Lutibacter profundi LP1
Subsystem of EMBL GEMs Lutibacter profundi LP1, a genome-scale metabolic model of Lutibacter profundi LP1. It holds 4 reactions and 3 genes.
The model file names no subsystems; reactions are grouped by the subsystem or pathway that their identifiers have in BiGG, VMH, KEGG or MetaCyc, so a group may be only a fragment of its pathway.

1. DCMP deaminase, EC 3.5.4.12
   DCMP + H+ + H2O <-> DUMP + Ammonium  (cytosol)
   Genes: WP_068209034.1

2. ITP:cytidine 5'-phosphotransferase, EC 2.7.1.48
   Cytidine + ITP -> CMP + H+ + IDP  (cytosol)
   Genes: WP_068207035.1

3. Pyruvate kinase(5), EC 2.7.1.40
   H+ + IDP + Phosphoenolpyruvate -> ITP + Pyruvate  (cytosol)
   Genes: WP_068209167.1

4. Uridine kinase (ITP:Uridine), EC 2.7.1.48
   ITP + Uridine -> H+ + IDP + UMP  (cytosol)
   Genes: WP_068207035.1